Ectoine biosynthesis in Streptantibioticus cattleyicolor NRRL 8057 = DSM 46488

Class: Amine and polyamine biosynthesis. Proteins placed by automatic annotation (unreviewed entries).

Sub-pathway: L-ectoine from L-aspartate 4-semialdehyde
Step 1 of 3: diaminobutyrate--2-oxoglutarate transaminase (EC 2.6.1.76). Genes: SCATT_10600 (F8JYV9)
  L-2,4-diaminobutanoate + 2-oxoglutarate = L-aspartate 4-semialdehyde + L-glutamate [RHEA:11160]
Step 2 of 3: diaminobutyrate acetyltransferase (EC 2.3.1.178). Genes: ectA (SCATT_10590, F8JYV8)
  L-2,4-diaminobutanoate + acetyl-CoA = (2S)-4-acetamido-2-aminobutanoate + CoA + H(+) [RHEA:16901]
Step 3 of 3: ectoine synthase (EC 4.2.1.108). Genes: ectC (SCATT_10610, F8JYW0)
  (2S)-4-acetamido-2-aminobutanoate = L-ectoine + H2O [RHEA:17281]
